TRNA-queuosine biosynthesis in Paraliobacillus ryukyuensis

Class: tRNA modification. Proteins placed by automatic annotation (unreviewed entries).

Member: preQ1 synthase (EC 1.7.1.13). Genes: queF (DES48_102153, A0A366EDA9)
  7-aminomethyl-7-carbaguanine + 2 NADP(+) = 7-cyano-7-carbaguanine + 2 NADPH + 3 H(+) [RHEA:13409]
Member: tRNA-guanosine(34) preQ1 transglycosylase (EC 2.4.2.29). Genes: tgt (DES48_10111, A0A366EFV8)
  7-aminomethyl-7-carbaguanine + guanosine(34) in tRNA = 7-aminomethyl-7-carbaguanosine(34) in tRNA + guanine [RHEA:24104]
Member: S-adenosylmethionine:tRNA ribosyltransferase-isomerase (EC 2.4.99.17). Genes: queA (DES48_10110, A0A366EG27)
  7-aminomethyl-7-carbaguanosine(34) in tRNA + S-adenosyl-L-methionine = epoxyqueuosine(34) in tRNA + adenine + L-methionine + 2 H(+) [RHEA:32155]
